Phospholipid metabolism in Novosphingobium malaysiense

Class: Lipid metabolism. Proteins placed by automatic annotation (unreviewed entries).

Member: acyl phosphate:glycerol-3-phosphate acyltransferase (EC 2.3.1.275). Genes: plsY (LK12_13035, A0A0B1ZQZ8)
  an acyl phosphate + sn-glycerol 3-phosphate = a 1-acyl-sn-glycero-3-phosphate + phosphate [RHEA:34075]
Member: phosphate acyltransferase (EC 2.3.1.274). Genes: plsX (LK12_12640, A0A0B1ZM89)
  a fatty acyl-[ACP] + phosphate = an acyl phosphate + holo-[ACP] [RHEA:42292]
